Malonyl-CoA biosynthesis in Lacticaseibacillus pantheris DSM 15945 = JCM 12539 = NBRC 106106

Class: Lipid metabolism. Proteins placed by automatic annotation (unreviewed entries).

Sub-pathway: malonyl-CoA from acetyl-CoA
Step 1 of 1: acetyl-CoA carboxytransferase (EC 2.1.3.15). Genes: accD (FC50_GL002108, A0A0R1TT59), FC50_GL002107 (A0A0R1TT73)
  N(6)-carboxybiotinyl-L-lysyl-[protein] + acetyl-CoA = N(6)-biotinyl-L-lysyl-[protein] + malonyl-CoA [RHEA:54728]
